A KEGG organism pathway
Organism: Bifidobacterium thermophilum (Prokaryotes > Bacteria > Actinomycetota > Bifidobacterium)
Genes are placed on KEGG's reference pathway by orthology. The organism may not use every step.

## Reactions
* L-Tyrosine <=> 3-(4-Hydroxyphenyl)pyruvate. L-Tyrosine + 2-Oxoglutarate <=> 3-(4-Hydroxyphenyl)pyruvate + L-Glutamate (R00734, EC 2.6.1.1, 2.6.1.9). Catalysed by aspartate aminotransferase: D805_1529; histidinol-phosphate aminotransferase: D805_0586, D805_1470.
* Succinate semialdehyde => Succinate. Succinate semialdehyde + NAD+ + H2O <=> Succinate + NADH + H+ (R00713, EC 1.2.1.16). Catalysed by succinate-semialdehyde dehydrogenase / glutarate-semialdehyde dehydrogenase: D805_1184.
* Succinate semialdehyde => Succinate. Succinate semialdehyde + NADP+ + H2O <=> Succinate + NADPH + H+ (R00714, EC 1.2.1.16, 1.2.1.79). Catalysed by succinate-semialdehyde dehydrogenase / glutarate-semialdehyde dehydrogenase: D805_1184.
* 3,4-Dihydroxyphenylethyleneglycol <=> 3,4-Dihydroxymandelaldehyde. 3,4-Dihydroxyphenylethyleneglycol + NAD+ <=> 3,4-Dihydroxymandelaldehyde + NADH + H+ (R04880, EC 1.1.1.1). Catalysed by acetaldehyde dehydrogenase / alcohol dehydrogenase: D805_1455.

This pathway is Tyrosine metabolism - Bifidobacterium thermophilum.
KEGG pathway btp00350
Class: Metabolism > Amino acid metabolism
